Protein biosynthesis > organelle machinery > mitochondrial ribosome > large ribosomal subunit proteome > component mtRPL10 or psRPL10
Lotus japonicus, MapMan bin assignment (PLAZA 5.0)

Identifier: 17.7.1.1.10
Parent bin: Protein biosynthesis > organelle machinery > mitochondrial ribosome > large ribosomal subunit proteome

Genes assigned to this bin (1):
- Lj4g0017760
